A KEGG organism pathway
Organism: Vibrio sinaloensis (Prokaryotes > Bacteria > other Gammaproteobacteria > Vibrio)
Genes are placed on KEGG's reference pathway by orthology. The organism may not use every step.
Only part of this genome's gene assignments is listed here.

[Reactions]
- 5-Oxopentanoate <=> Glutarate. 5-Oxopentanoate + NAD+ + H2O <=> Glutarate + NADH + H+ (R02401, EC 1.2.1.20). Catalysed by succinate-semialdehyde dehydrogenase / glutarate-semialdehyde dehydrogenase: MTO69_16145.
- (S)-2-Hydroxyglutarate => 2-Oxoglutarate. (S)-2-Hydroxyglutarate + Quinone <=> 2-Oxoglutarate + Hydroquinone (R12217, EC 1.1.5.13). Catalysed by (S)-2-hydroxyglutarate dehydrogenase: lhgO (MTO69_10115).
- Crotonoyl-CoA => (S)-3-Hydroxybutanoyl-CoA. (S)-3-Hydroxybutanoyl-CoA <=> Crotonoyl-CoA + H2O (R03026, EC 4.2.1.17). Catalysed by 3-hydroxyacyl-CoA dehydrogenase / enoyl-CoA hydratase / 3-hydroxybutyryl-CoA epimerase: fadJ (MTO69_09090); 3-hydroxyacyl-CoA dehydrogenase / enoyl-CoA hydratase / 3-hydroxybutyryl-CoA epimerase / enoyl-CoA isomerase: fadB (MTO69_13495).
- (S)-3-Hydroxybutanoyl-CoA <=> Acetoacetyl-CoA. (S)-3-Hydroxybutanoyl-CoA + NAD+ <=> Acetoacetyl-CoA + NADH + H+ (R01975, EC 1.1.1.35). Catalysed by 3-hydroxyacyl-CoA dehydrogenase / enoyl-CoA hydratase / 3-hydroxybutyryl-CoA epimerase: fadJ; 3-hydroxyacyl-CoA dehydrogenase / enoyl-CoA hydratase / 3-hydroxybutyryl-CoA epimerase / enoyl-CoA isomerase: fadB.
- Acetoacetyl-CoA => Acetyl-CoA. 2 Acetyl-CoA <=> CoA + Acetoacetyl-CoA (R00238, EC 2.3.1.9). Catalysed by acetyl-CoA C-acetyltransferase: MTO69_14410, MTO69_14630, MTO69_14735.
- L-Lysine <=> D-Lysine (R00460, EC 5.1.1.10). Catalysed by amino-acid racemase: MTO69_14395.
- [Dihydrolipoyllysine-residue succinyltransferase] S-glutaryldihydrolipoyllysine => Glutaryl-CoA. Glutaryl-CoA + Enzyme N6-(dihydrolipoyl)lysine <=> CoA + [Dihydrolipoyllysine-residue succinyltransferase] S-glutaryldihydrolipoyllysine (R02571, EC 2.3.1.61). Catalysed by 2-oxoglutarate dehydrogenase E2 component (dihydrolipoamide succinyltransferase): odhB (MTO69_09715).
- Enzyme N6-(dihydrolipoyl)lysine => Enzyme N6-(lipoyl)lysine. Enzyme N6-(dihydrolipoyl)lysine + NAD+ <=> Enzyme N6-(lipoyl)lysine + NADH + H+ (R07618, EC 1.8.1.4). Catalysed by dihydrolipoyl dehydrogenase: lpdA (MTO69_11395).

The pathway described above: Lysine degradation - Vibrio sinaloensis
KEGG pathway vsi00310
Class: Metabolism > Amino acid metabolism
